FMN biosynthesis in Micrurus fulvius

Class: Cofactor biosynthesis. Proteins placed by automatic annotation (unreviewed entries).

Sub-pathway: FMN from riboflavin (ATP route)
Step 1 of 1: riboflavin kinase (EC 2.7.1.26). Genes: U3FZ40
  riboflavin + ATP = FMN + ADP + H(+) [RHEA:14357]
